Organism: Gossypium tomentosum. Proteins placed by automatic annotation (unreviewed entries).

Member: prostaglandin-E synthase (EC 5.3.99.3). Genes: ES332_D05G203300v1 (A0A5D2KXJ0), ES332_D02G154800v1 (A0A5D2LXK4), ES332_A05G200000v1 (A0A5D2QGT4), ES332_A03G113700v1 (A0A5D2R6L8)
  prostaglandin H2 = prostaglandin E2 [RHEA:12893]
  prostaglandin H2 = (12S)-hydroxy-(5Z,8E,10E)-heptadecatrienoate + malonaldehyde [RHEA:48644]

Pathway: prostaglandin biosynthesis (lipid metabolism) in Gossypium tomentosum.
